A KEGG organism pathway
Organism: Ahaetulla prasina (Asian vine snake) (Eukaryotes > Animals > Reptiles > Squamata)
Projected from a reference pathway through KEGG orthologs, so not all of it need apply to this organism.

Interactions and regulation (reference wiring, genes placed by orthology):
- LFNG/RFNG activates and inhibits NOTCH1/NOTCH3/NOTCH4.
- NOTCH1/NOTCH3/NOTCH4 activates DTX1 group (DTX1, DTX2, DTX3, DTX3L, DTX4).
- NOTCH1/NOTCH3/NOTCH4 is linked to RBPJL/RBPJ via Notch intracellular domain.
- RBPJL/RBPJ induces expression of HES4/HES1/HES5, PTCRA, HEY2/HEY1 and NRARP.
- RBPJL/RBPJ binds SNW1.
- DLL4/DLL1/DLL3 activates NOTCH1/NOTCH3/NOTCH4.
- JAG1/JAG2 activates and inhibits NOTCH1/NOTCH3/NOTCH4.
- ADAM17 activates NOTCH1/NOTCH3/NOTCH4.
- NUMB/NUMBL inhibits NOTCH1/NOTCH3/NOTCH4.
- ITCH inhibits NOTCH1/NOTCH3/NOTCH4 by ubiquitination.
- The complex of APH1A/131192931 [APH1] + PSEN1/PSEN2 + PSENEN + NCSTN activates NOTCH1/NOTCH3/NOTCH4.
- The complex of CREBBP group (CREBBP, EP300, KAT2A, KAT2B) + MAML1/MAML2/MAML3 activates RBPJL/RBPJ.
- DVL1/DVL2/DVL3 inhibits NOTCH1/NOTCH3/NOTCH4.
- SPEN inhibits RBPJL/RBPJ.
- The complex of HDAC2/HDAC1 + CTBP1/CTBP2/131190880 [CTBP] inhibits RBPJL/RBPJ.
- HES4/HES1 inhibits RBPJL/RBPJ.
- HDAC2/HDAC1 inhibits RBPJL/RBPJ.
- The complex of HDAC2/HDAC1 + CIRSR + NCOR2 inhibits RBPJL/RBPJ.
- NRARP inhibits RBPJL/RBPJ.
- ATXN1L/ATXN1 inhibits RBPJL/RBPJ.

Genes:
- DVL1 (131187226): segment polarity protein dishevelled [K02353]
- DVL2 (131197152): segment polarity protein dishevelled [K02353]
- DVL3 (131200653): segment polarity protein dishevelled [K02353]
- NOTCH1 (131185952): Notch 1 [K02599]
- 131190880: C-terminal-binding protein 2 [K04496; EC 1.1.1.428]
- CTBP1 (131199108): C-terminal-binding protein 1 isoform X1 [K04496; EC 1.1.1.428]
- CTBP2 (131200585): C-terminal-binding protein 2 isoform X1 [K04496; EC 1.1.1.428]
- CREBBP (131185158): CREB-binding protein isoform X1 [K04498; EC 2.3.1.48]
- EP300 (131201820): histone acetyltransferase p300 [K04498; EC 2.3.1.48]
- PSEN1 (131187557): presenilin 1 [K04505; EC 3.4.23.-]
- PSEN2 (131190267): presenilin 2 [K04522; EC 3.4.23.-]
- ITCH (131194413): E3 ubiquitin-protein ligase Itchy homolog [K05632; EC 2.3.2.26]
- LFNG (131185219): beta-1,3-N-acetylglucosaminyltransferase lunatic fringe [K05948; EC 2.4.1.222]
- RFNG (131190086): beta-1,3-N-acetylglucosaminyltransferase radical fringe isoform X1 [K05948; EC 2.4.1.222]
- DLL4 (131187625): delta [K06051]
- DLL1 (131190128): delta [K06051]
- DLL3 (131204600): delta [K06051]
- JAG1 (131197414): protein jagged-1 [K06052]
- RBPJL (131195071): recombining binding protein suppressor of hairless-like protein [K06053]
- RBPJ (131202992): recombining binding protein suppressor of hairless [K06053]
- HES4 (131187170): transcription factor HES-4 [K06054]
- HES1 (131201447): transcription factor HES-1 [K06054]
- HES5 (131187076): transcription factor HES-5 [K06055]
- PTCRA (131188439): pre T-cell antigen receptor alpha [K06056]
- NUMB (131187562): numb [K06057]
- NUMBL (131204394): numb [K06057]
- DTX1 (131185763): E3 ubiquitin-protein ligase DTX1 [K06058; EC 2.3.2.27]
- DTX2 (131188830): probable E3 ubiquitin-protein ligase DTX2 isoform X1 [K06058; EC 2.3.2.27]
- DTX3 (131192554): probable E3 ubiquitin-protein ligase DTX3 isoform X1 [K06058; EC 2.3.2.27]
- DTX3L (131203990): E3 ubiquitin-protein ligase DTX3L [K06058; EC 2.3.2.27]
- DTX4 (131205144): E3 ubiquitin-protein ligase DTX4 isoform X1 [K06058; EC 2.3.2.27]
- ADAM17 (131195933): disintegrin and metalloproteinase domain-containing protein 17 [K06059; EC 3.4.24.86]
- MAML1 (131190179): mastermind [K06061]
- MAML2 (131199425): mastermind [K06061]
- MAML3 (131202839): mastermind [K06061]
- KAT2A (131197712): histone acetyltransferase KAT2A isoform X1 [K06062; EC 2.3.1.48]
- KAT2B (131198758): histone acetyltransferase KAT2B isoform X1 [K06062; EC 2.3.1.48]
- SNW1 (131187803): SNW domain-containing protein 1 [K06063]
- NCOR2 (131185869): nuclear receptor corepressor 2 isoform X1 [K06065]
- CIRSR (131201935): CBF1 interacting corepressor [K06066]
- HDAC2 (131193474): histone deacetylase 2 isoform X1 [K06067; EC 3.5.1.98]
- HDAC1 (131204289): histone deacetylase 1 [K06067; EC 3.5.1.98]
- PSENEN (131204285): presenilin enhancer 2 [K06170]
- NCSTN (131186323): nicastrin [K06171]
- APH1A (131186779): gamma-secretase subunit APH-1 [K06172]
- 131192931: gamma-secretase subunit APH-1 [K06172]
- HEY2 (131192808): hairy\/enhancer-of-split related with YRPW motif protein 2 isoform X1 [K09091]
- HEY1 (131195882): hairy\/enhancer-of-split related with YRPW motif protein 1 [K09091]
- NOTCH3 (131191871): Notch 3 [K20995]
- NOTCH4 (131192470): Notch 4 [K20996]
- JAG2 (131187983): jagged-2 [K21635]
- ATXN1L (131184412): ataxin-1 [K23616]
- ATXN1 (131195699): ataxin-1 [K23616]
- SPEN (131187230): msx2-interacting protein isoform X1 [K25100]
- NRARP (131186121): Notch-regulated ankyrin repeat-containing protein [K26480]

This pathway is Notch signaling pathway - Ahaetulla prasina (Asian vine snake).
KEGG pathway apri04330
Class: Environmental Information Processing > Signal transduction

The Notch signaling pathway is an evolutionarily conserved, intercellular signaling mechanism essential for proper embryonic development in all metazoan organisms in the Animal kingdom. The Notch proteins (Notch1-Notch4 in vertebrates) are single-pass receptors that are activated by the Delta (or Delta-like) and Jagged/Serrate families of membrane-bound ligands. They are transported to the plasma membrane as cleaved, but otherwise intact polypeptides. Interaction with ligand leads to two additional proteolytic cleavages that liberate the Notch intracellular domain (NICD) from the plasma membrane. The NICD translocates to the nucleus, where it forms a complex with the DNA binding protein CSL, displacing a histone deacetylase (HDAc)-co-repressor (CoR) complex from CSL. Components of an activation complex, such as MAML1 and histone acetyltransferases (HATs), are recruited to the NICD-CSL complex, leading to the transcriptional activation of Notch target genes.
